Pathway: Fluorobenzoate degradation - Orrella marina
KEGG pathway boz00364
Organism: Orrella marina (Prokaryotes > Bacteria > Betaproteobacteria > Orrella)
Genes are placed on KEGG's reference pathway by orthology. The organism may not use every step.
Class: Metabolism > Xenobiotics biodegradation and metabolism

## Reactions
* Bromoxynil => 3,5-Dibromo-4-hydroxybenzamide. Bromoxynil + H2O <=> 3,5-Dibromo-4-hydroxybenzamide (R07780, EC 4.2.1.84). Catalysed by nitrile hydratase subunit alpha: nthA (DBV39_05125); nitrile hydratase subunit beta: nthB (DBV39_05130).
* 3-Fluorocatechol => 2-Fluoro-cis,cis-muconate. 3-Fluorocatechol + Oxygen <=> 2-Fluoro-cis,cis-muconate (R08114, EC 1.13.11.1). Catalysed by catechol 1,2-dioxygenase: catA (DBV39_01020).
* 5-Fluoromuconolactone => 2-Maleylacetate. 5-Fluoromuconolactone + H2O <=> 2-Maleylacetate + Hydrofluoric acid (R08120, EC 3.1.1.45). Catalysed by carboxymethylenebutenolidase: DBV39_12920, DBV39_09280.
* 4-Fluorocatechol => 3-Fluoro-cis,cis-muconate. 4-Fluorocatechol + Oxygen <=> 3-Fluoro-cis,cis-muconate (R08115, EC 1.13.11.1). Catalysed by catechol 1,2-dioxygenase: catA.
* 3-Fluoro-cis,cis-muconate <=> 4-Fluoromuconolactone (R08116, EC 5.5.1.1). Catalysed by muconate cycloisomerase: DBV39_01015.
* 4-Fluoromuconolactone => 2-Maleylacetate. 4-Fluoromuconolactone + H2O <=> 2-Maleylacetate + Hydrofluoric acid (R08121, EC 3.1.1.45). Catalysed by carboxymethylenebutenolidase: DBV39_12920, DBV39_09280.
